Organism: Gordonia KTR9, genome GCF_000143885.2 (Actinomycetota); 4 of 4 orthologous groups of one pathway present.

- SerA, Phosphoglycerate dehydrogenase (COG0111; EC 1.1.1.95): KTR9_RS15765 (WP_014927209.1, 340 aa), KTR9_RS17625 (WP_044508049.1, 531 aa), KTR9_RS21260 (WP_014928056.1, 333 aa), KTR9_RS24020 (WP_014928551.1, 303 aa)
  (2R)-3-phosphoglycerate + NAD(+) = 3-phosphooxypyruvate + NADH + H(+)
- SerC, Phosphoserine aminotransferase (COG1932; EC 2.6.1.52): KTR9_RS06720 (WP_014925761.1, 381 aa)
  (1) O-phospho-L-serine + 2-oxoglutarate = 3-phosphooxypyruvate + L-glutamate. (2) 4-(phosphooxy)-L-threonine + 2-oxoglutarate = (R)-3-hydroxy-2-oxo-4-phosphooxybutanoate + L-glutamate
- SerB, Phosphoserine phosphatase (COG0560; EC 3.1.3.3): KTR9_RS05385 (WP_010842037.1, 375 aa), KTR9_RS17925 (WP_014927542.1, 413 aa), KTR9_RS24235 (WP_014928584.1, 497 aa)
  (1) O-phospho-L-serine + H2O = L-serine + phosphate. (2) O-phospho-D-serine + H2O = D-serine + phosphate
- GlyA, Glycine/serine hydroxymethyltransferase (COG0112; EC 2.1.2.1): KTR9_RS09160 (WP_014926163.1, 435 aa), KTR9_RS10360 (WP_014926344.1, 414 aa)
  (6R)-5,10-methylene-5,6,7,8-tetrahydrofolate + glycine + H2O = (6S)-5,6,7,8-tetrahydrofolate + L-serine

Pathway or system: Serine biosynthesis.
